Bacterial chemotaxis - Marinomonas sp. MWYL1
KEGG pathway mmw02030
Organism: Marinomonas sp. MWYL1 (Prokaryotes > Bacteria > other Gammaproteobacteria > Marinomonas)
Projected from a reference pathway through KEGG orthologs, so not all of it need apply to this organism.
Class: Cellular Processes > Cell motility

Interactions and regulation (reference wiring, genes placed by orthology):
* Key: -> activation, -| inhibition, => induced expression, =| repressed expression, --- binding, -+- dissociation, ..> indirect effect, -/- lost interaction, ... state change.
* Mmwyl1_3299 [cheA]/Mmwyl1_3425 [cheA] -> Mmwyl1_2604 [cheY]/Mmwyl1_3298 [cheY]/Mmwyl1_3427 [cheY]; Mmwyl1_3304 [cheB]/Mmwyl1_3424 [cheB]; Mmwyl1_1068 [cheV]/Mmwyl1_2213 [cheV] (phosphorylation)
* Mmwyl1_3304 [cheB]/Mmwyl1_3424 [cheB] -> Mmwyl1_0118 [mcp] group (Mmwyl1_0118 [mcp], Mmwyl1_0130 [mcp], Mmwyl1_0140 [mcp], Mmwyl1_0161 [mcp], Mmwyl1_0197 [mcp], Mmwyl1_0219 [mcp], Mmwyl1_0341 [mcp], Mmwyl1_0397 [mcp], Mmwyl1_0410 [mcp], Mmwyl1_0685 [mcp], Mmwyl1_0686 [mcp], Mmwyl1_0877 [mcp], Mmwyl1_0921 [mcp], Mmwyl1_0969 [mcp], Mmwyl1_1383 [mcp], Mmwyl1_1385 [mcp], Mmwyl1_1460 [mcp], Mmwyl1_1465 [mcp], Mmwyl1_1586 [mcp], Mmwyl1_2301 [mcp], Mmwyl1_2432 [mcp], Mmwyl1_2719 [mcp], Mmwyl1_2773 [mcp], Mmwyl1_2879 [mcp], Mmwyl1_3295 [mcp], Mmwyl1_3301 [mcp], Mmwyl1_3322 [mcp], Mmwyl1_3323 [mcp], Mmwyl1_3346 [mcp], Mmwyl1_3709 [mcp], Mmwyl1_3730 [mcp], Mmwyl1_3928 [mcp], Mmwyl1_3929 [mcp], Mmwyl1_3948 [mcp], Mmwyl1_4029 [mcp], Mmwyl1_4057 [mcp], Mmwyl1_4154 [mcp], Mmwyl1_4331 [mcp]); Mmwyl1_3460 [aer]/Mmwyl1_3595 [aer] (demethylation, inhibition)
* Mmwyl1_3460 [aer]/Mmwyl1_3595 [aer] -> the complex of Mmwyl1_3228 [cheW] group (Mmwyl1_3228 [cheW], Mmwyl1_3300 [cheW], Mmwyl1_3419 [cheW], Mmwyl1_3420 [cheW]) + Mmwyl1_3299 [cheA]/Mmwyl1_3425 [cheA]
* Mmwyl1_0118 [mcp] group -> the complex of Mmwyl1_3228 [cheW] group + Mmwyl1_3299 [cheA]/Mmwyl1_3425 [cheA]
* Mmwyl1_2604 [cheY]/Mmwyl1_3298 [cheY]/Mmwyl1_3427 [cheY] ..> the complex of Mmwyl1_3436 [fliN] + Mmwyl1_3437 [fliM] + Mmwyl1_3447 [fliG]
* the complex of Mmwyl1_3436 [fliN] + Mmwyl1_3437 [fliM] + Mmwyl1_3447 [fliG] ..> the complex of Mmwyl1_1148 [motA]/Mmwyl1_2641 [motA]/Mmwyl1_3423 [motA] + Mmwyl1_1149 [motB]/Mmwyl1_2640 [motB]/Mmwyl1_3422 [motB]
* Mmwyl1_3303 [cheD] -> Mmwyl1_0118 [mcp] group; Mmwyl1_3460 [aer]/Mmwyl1_3595 [aer]
* Mmwyl1_1069 [cheR]/Mmwyl1_3302 [cheR] -> Mmwyl1_0118 [mcp] group; Mmwyl1_3460 [aer]/Mmwyl1_3595 [aer] (methylation, inhibition)
* Mmwyl1_3426 [cheZ] -| Mmwyl1_2604 [cheY]/Mmwyl1_3298 [cheY]/Mmwyl1_3427 [cheY] (dephosphorylation)
* Mmwyl1_3436 [fliN] -| Mmwyl1_2604 [cheY]/Mmwyl1_3298 [cheY]/Mmwyl1_3427 [cheY] (dephosphorylation)
* D-Ribose -> Mmwyl1_1857 [rbsB] group (Mmwyl1_1857 [rbsB], Mmwyl1_1985 [rbsB], Mmwyl1_3110 [rbsB], Mmwyl1_4173 [rbsB], Mmwyl1_4186 [rbsB])
* Dipeptide -> Mmwyl1_0114 [dppA]

Genes:
* Mmwyl1_0118: methyl-accepting chemotaxis sensory transducer [K03406]
* Mmwyl1_0130: methyl-accepting chemotaxis sensory transducer [K03406]
* Mmwyl1_0140: methyl-accepting chemotaxis sensory transducer [K03406]
* Mmwyl1_0161: methyl-accepting chemotaxis sensory transducer [K03406]
* Mmwyl1_0197: methyl-accepting chemotaxis sensory transducer [K03406]
* Mmwyl1_0219: methyl-accepting chemotaxis sensory transducer [K03406]
* Mmwyl1_0341: methyl-accepting chemotaxis sensory transducer [K03406]
* Mmwyl1_0397: methyl-accepting chemotaxis sensory transducer [K03406]
* Mmwyl1_0410: methyl-accepting chemotaxis sensory transducer [K03406]
* Mmwyl1_0685: methyl-accepting chemotaxis sensory transducer [K03406]
* Mmwyl1_0686: methyl-accepting chemotaxis sensory transducer [K03406]
* Mmwyl1_0877: methyl-accepting chemotaxis sensory transducer [K03406]
* Mmwyl1_0921: methyl-accepting chemotaxis sensory transducer [K03406]
* Mmwyl1_0969: methyl-accepting chemotaxis sensory transducer [K03406]
* Mmwyl1_1383: methyl-accepting chemotaxis sensory transducer [K03406]
* Mmwyl1_1385: methyl-accepting chemotaxis sensory transducer [K03406]
* Mmwyl1_1460: methyl-accepting chemotaxis sensory transducer [K03406]
* Mmwyl1_1465: methyl-accepting chemotaxis sensory transducer [K03406]
* Mmwyl1_1586: methyl-accepting chemotaxis sensory transducer [K03406]
* Mmwyl1_2301: methyl-accepting chemotaxis sensory transducer [K03406]
* Mmwyl1_2432: methyl-accepting chemotaxis sensory transducer [K03406]
* Mmwyl1_2719: methyl-accepting chemotaxis sensory transducer [K03406]
* Mmwyl1_2773: methyl-accepting chemotaxis sensory transducer [K03406]
* Mmwyl1_2879: methyl-accepting chemotaxis sensory transducer [K03406]
* Mmwyl1_3295: methyl-accepting chemotaxis sensory transducer [K03406]
* Mmwyl1_3301: methyl-accepting chemotaxis sensory transducer [K03406]
* Mmwyl1_3322: methyl-accepting chemotaxis sensory transducer [K03406]
* Mmwyl1_3323: methyl-accepting chemotaxis sensory transducer [K03406]
* Mmwyl1_3346: methyl-accepting chemotaxis sensory transducer [K03406]
* Mmwyl1_3709: methyl-accepting chemotaxis sensory transducer [K03406]
* Mmwyl1_3730: methyl-accepting chemotaxis sensory transducer [K03406]
* Mmwyl1_3928: methyl-accepting chemotaxis sensory transducer [K03406]
* Mmwyl1_3929: methyl-accepting chemotaxis sensory transducer [K03406]
* Mmwyl1_3948: methyl-accepting chemotaxis sensory transducer [K03406]
* Mmwyl1_4029: methyl-accepting chemotaxis sensory transducer [K03406]
* Mmwyl1_4057: methyl-accepting chemotaxis sensory transducer [K03406]
* Mmwyl1_4154: methyl-accepting chemotaxis sensory transducer [K03406]
* Mmwyl1_4331: methyl-accepting chemotaxis sensory transducer [K03406]
* Mmwyl1_3460: methyl-accepting chemotaxis sensory transducer [K03776]
* Mmwyl1_3595: methyl-accepting chemotaxis sensory transducer [K03776]
* Mmwyl1_1857: periplasmic binding protein/LacI transcriptional regulator [K10439]
* Mmwyl1_1985: Monosaccharide-transporting ATPase [K10439]
* Mmwyl1_3110: periplasmic binding protein/LacI transcriptional regulator [K10439]
* Mmwyl1_4173: periplasmic binding protein/LacI transcriptional regulator [K10439]
* Mmwyl1_4186: periplasmic binding protein/LacI transcriptional regulator [K10439]
* Mmwyl1_0114: extracellular solute-binding protein family 5 [K12368]
* Mmwyl1_3299: CheA signal transduction histidine kinase [K03407; EC 2.7.13.3]
* Mmwyl1_3425: CheA signal transduction histidine kinase [K03407; EC 2.7.13.3]
* Mmwyl1_3228: putative CheW protein [K03408]
* Mmwyl1_3300: putative CheW protein [K03408]
* Mmwyl1_3419: putative CheW protein [K03408]
* Mmwyl1_3420: CheW domain protein [K03408]
* Mmwyl1_2604: response regulator receiver protein [K03413]
* Mmwyl1_3298: response regulator receiver protein [K03413]
* Mmwyl1_3427: response regulator receiver protein [K03413]
* Mmwyl1_3426: chemotaxis phosphatase, CheZ [K03414]
* Mmwyl1_3304: response regulator receiver modulated CheB methylesterase [K03412; EC 3.1.1.61, 3.5.1.44]
* Mmwyl1_3424: response regulator receiver modulated CheB methylesterase [K03412; EC 3.1.1.61, 3.5.1.44]
* Mmwyl1_1068: putative CheW protein [K03415]
* Mmwyl1_2213: putative CheW protein [K03415]
* Mmwyl1_3303: CheD [K03411; EC 3.5.1.44]
* Mmwyl1_1069: Protein-glutamate O-methyltransferase [K00575; EC 2.1.1.80]
* Mmwyl1_3302: Protein-glutamate O-methyltransferase [K00575; EC 2.1.1.80]
* Mmwyl1_3447: flagellar motor switch protein FliG [K02410]
* Mmwyl1_3437: flagellar motor switch protein FliM [K02416]
* Mmwyl1_3436: flagellar motor switch protein FliN [K02417]
* Mmwyl1_1148: MotA/TolQ/ExbB proton channel [K02556]
* Mmwyl1_2641: flagellar motor component [K02556]
* Mmwyl1_3423: MotA/TolQ/ExbB proton channel [K02556]
* Mmwyl1_1149: OmpA/MotB domain protein [K02557]
* Mmwyl1_2640: OmpA/MotB domain protein [K02557]
* Mmwyl1_3422: OmpA/MotB domain protein [K02557]
